# ABC transporters - Weissella koreensis
KEGG pathway wko02010
Organism: Weissella koreensis (Prokaryotes > Bacteria > Bacilli > Weissella)
Genes are placed on KEGG's reference pathway by orthology. The organism may not use every step.
Class: Environmental Information Processing > Membrane transport

The ATP-binding cassette (ABC) transporters form one of the largest known protein families, and are widespread in bacteria, archaea, and eukaryotes. They couple ATP hydrolysis to active transport of a wide variety of substrates such as ions, sugars, lipids, sterols, peptides, proteins, and drugs. The structure of a prokaryotic ABC transporter usually consists of three components; typically two integral membrane proteins each having six transmembrane segments, two peripheral proteins that bind and hydrolyze ATP, and a periplasmic (or lipoprotein) substrate-binding protein. Many of the genes for the three components form operons as in fact observed in many bacterial and archaeal genomes. On the other hand, in a typical eukaryotic ABC transporter, the membrane spanning protein and the ATP-binding protein are fused, forming a multi-domain protein with the membrane-spanning domain (MSD) and the nucleotide-binding domain (NBD).

## Interactions and regulation (reference wiring, genes placed by orthology)
- Key: -> activation, -| inhibition, => induced expression, =| repressed expression, --- binding, -+- dissociation, ..> indirect effect, -/- lost interaction, ... state change.
- Orthophosphate is linked to the complex of WKK_04900 [pstB]/WKK_04905 [pstB] + WKK_04895 [pstA] + WKK_04890 [pstC] + WKK_04885 [pstS] (relation type not given)
- Teichoic acid is linked to the complex of WKK_05795 [tagH] + WKK_05800 [tagG] (relation type not given)
- L-Aspartate/L-Glutamate/L-Glutamine is linked to the complex of WKK_02155 [peb1A] + WKK_02145 [peb1B]/WKK_02150 [peb1B] + WKK_02160 [peb1C] (relation type not given)
- Spermidine/Putrescine is linked to the complex of WKK_05135 [potA] + WKK_05140 [potB] + WKK_05145 [potC] + WKK_05150 [potD] (relation type not given)
- L-Cystine is linked to the complex of WKK_00425 [tcyB] + WKK_00430 [tcyA] (relation type not given)
- Betaine/Choline/L-Proline is linked to the complex of WKK_01640 [proV] + WKK_01635 [proW] (relation type not given)
- Betaine/Choline/L-Proline is linked to the complex of WKK_03130 [opuA] + WKK_03135 [opuC] (relation type not given)
- D-Methionine is linked to the complex of WKK_03225 [metN] + WKK_03230 [metI] + WKK_03220 [metQ] (relation type not given)
- Biotin is linked to the complex of WKK_04305 [ecfT]/WKK_05480 [ecfT] + cbiO + WKK_04300 [ecfA2] (relation type not given)

## Genes
- WKK_05150: spermidine/putrescine-binding periplasmic protein [K11069]
- WKK_05145: spermidine/putrescine ABC transporter permease [K11070]
- WKK_05140: spermidine/putrescine ABC transporter, permease protein [K11071]
- WKK_05135: spermidine/putrescine ABC transporter, ATP-binding subunit [K11072; EC 7.6.2.11]
- WKK_01635: betaine ABC transporter permease and substrate binding protein [K02001, K02002]
- WKK_01640: glycine betaine/carnitine/choline ABC transporter ATP-binding protein [K02000; EC 7.6.2.9]
- WKK_03135: glycine betaine/carnitine/choline ABC transporter, substrate binding and permease protein [K05845, K05846]
- WKK_03130: glycine betaine/carnitine/choline ABC transporter, ATP-binding protein [K05847; EC 7.6.2.9]
- WKK_03090: D-ribose pyranase [K06726; EC 5.4.99.62]
- WKK_04885: ABC-type phosphate transport system, periplasmic component [K02040]
- WKK_04890: phosphate ABC transporter, permease protein [K02037]
- WKK_04895: ABC-type phosphate transport system, permease component [K02038]
- WKK_04900: phosphate ABC transporter ATP-binding protein [K02036; EC 7.3.2.1]
- WKK_04905: phosphate ABC transporter, ATP-binding protein [K02036; EC 7.3.2.1]
- WKK_02155: extracellular solute-binding protein [K10039]
- WKK_02145: glutamine transport system permease protein [K10040]
- WKK_02150: ABC-type amino acid transport system, permease component [K10040]
- WKK_02160: glutamine ABC transporter, ATP-binding protein [K10041; EC 7.4.2.1]
- WKK_00430: amino acid ABC transporter substrate-binding protein [K02424]
- WKK_00425: amino acid ABC transporter permease [K10009]
- WKK_03220: Outer membrane lipoprotein precursor [K02073]
- WKK_03230: ABC transporter permease protein [K02072]
- WKK_03225: ABC-type metal ion transport system, ATPase component [K02071]
- WKK_04305: cobalt ABC transporter permease CbiQ-like transporter [K16785]
- WKK_05480: ABC transporter, permease protein [K16785]
- cbiO (WKK_04295): cobalt transporter ATP-binding subunit [K16786; EC 7.-.-.-]
- WKK_04300: cobalt transporter ATP-binding protein [K16787; EC 7.-.-.-]
- WKK_05800: ABC-2 type transporter [K09692]
- WKK_05795: ABC transporter ATP-binding protein [K09693; EC 7.5.2.4]
- WKK_06145: ABC-type multidrug transport system, ATPase and permease component [K18104; EC 7.6.2.2]
- WKK_02185: ABC-type multidrug transport system, ATPase and permease component [K18891]
- WKK_02180: ABC-type multidrug transport system, ATPase and permease component [K18892]
- WKK_04755: ABC transporter, ATP-binding protein [K18231]
